33007.25 (emmamglass/ProbioticsAndWomensHealth): Glycolysis / Gluconeogenesis
Organism: Winkia neuii
22 reactions and 31 genes.
The model file names no subsystems; reactions are grouped by the subsystem or pathway that their identifiers have in BiGG, VMH, KEGG or MetaCyc, so a group may be only a fragment of its pathway.
Identifiers like actz:CWT12_00495 are KEGG genes, often of other species, which seem to stand in for this genome's matching genes.

1. Phosphoglucomutase (rxn33867_c), EC 5.4.2.2, 5.4.2.5
   Glucose-1-phosphate <-> D-glucose-6-phosphate  (cytosol)
   Genes: actz:CWT12_00495 or salx:SALLE_v1c03860

2. Glucose-6-Phosphate Isomerase (rxn34220_c), EC 5.1.3.15, 5.3.1.9
   D-glucose-6-phosphate <-> beta-D-Glucose 6-phosphate  (cytosol)
   Genes: vei:Veis_4222 or tpy:CQ11_07890 or dco:SAMEA4475696_1255

3. Glucokinase (rxn33404_c), EC 2.7.1.1, 2.7.1.2
   beta-D-Glucose + ATP <-> beta-D-Glucose 6-phosphate + ADP + H+  (cytosol)
   Genes: apv:Apar_0928 or mpz:Marpi_1273 or dsl:Dacsa_0442 or aac:Aaci_0086 or plw:D5F53_09795 or avu:BK816_04995

4. Glucose-6-Phosphate Isomerase (rxn33486_c), EC 5.3.1.9
   beta-D-Glucose 6-phosphate <-> D-fructose-6-phosphate  (cytosol)
   Genes: vei:Veis_4222 or dco:SAMEA4475696_1255

5. ALCOHOL-DEHYDROG-RXN (rxn38034_c), EC 1.1.1.1, 1.1.1.71
   Ethanol + NAD <-> Acetaldehyde + NADH + H+  (cytosol)
   Genes: bul:BW21_1944

6. ATP:alpha-D-glucose 6-phosphotransferase (rxn38359_c), EC 2.7.1.1, 2.7.1.2
   ALPHA-D-GLUCOSE + ATP <-> 6-O-phosphonato-alpha-D-glucopyranose + ADP + H+  (cytosol)
   Genes: apv:Apar_0928 or mpz:Marpi_1273 or dsl:Dacsa_0442 or aac:Aaci_0086 or plw:D5F53_09795 or avu:BK816_04995

7. RXN-6182 (rxn38399_c), EC 5.3.1.9
   6-O-phosphonato-alpha-D-glucopyranose <-> 6-O-phosphonato-beta-D-fructofuranose  (cytosol)
   Genes: vei:Veis_4222 or dco:SAMEA4475696_1255

8. 6-phosphofructokinase (rxn38004_c), EC 2.7.1.11
   ATP + 6-O-phosphonato-beta-D-fructofuranose <-> ADP + H+ + 1,6-di-O-phosphonato-beta-D-fructofuranose  (cytosol)
   Genes: rain:Rai3103_09075 or soo:FBF35_08280

9. 1,6-Diphosphofructose aldolase (rxn38097_c), EC 4.1.2.13
   1,6-di-O-phosphonato-beta-D-fructofuranose <-> Glycerone-phosphate + Glyceraldehyde3-phosphate  (cytosol)
   Genes: ahe:Arch_0192 or avu:BK816_04990

10. Triosephosphate Isomerase (rxn33035_c), EC 5.3.1.1
   Glyceraldehyde3-phosphate <-> Glycerone-phosphate  (cytosol)
   Genes: mcu:HMPREF0573_11610

11. 3-phosphoglyceraldehyde dehydrogenase (rxn38113_c), EC 1.2.1.12, 1.2.1.59
   NAD + Phosphate + Glyceraldehyde3-phosphate <-> NADH + H+ + 1,3-Bisphospho-D-glycerate  (cytosol)
   Genes: cmv:CMUST_08435

12. 3-PGK (rxn38257_c), EC 2.7.2.3
   ATP + 3-Phosphoglycerate <-> 1,3-Bisphospho-D-glycerate + ADP  (cytosol)
   Genes: ard:AXF14_10970

13. (S)-Lactate:NAD+ oxidoreductase (rxn34240_c), EC 1.1.1.27
   L-Lactate + NAD <-> NADH + Pyruvate + H+  (cytosol)
   Genes: avu:BK816_05760

14. ATP:pyruvate 2-O-phosphotransferase (rxn35242_c), EC 2.7.1.40
   ADP + Phosphoenolpyruvate + H+ <-> ATP + Pyruvate  (cytosol)
   Genes: actz:CWT12_05175

15. pyruvate dehydrogenase E1 component alpha subunit (rxn31361_c), EC 1.2.4.1, 2.2.1.6, 4.1.1.1
   Pyruvate + TPP + H+ -> 2-Hydroxyethyl-ThPP + CO2  (cytosol)
   Genes: soo:FBF35_04795

16. 2-(alpha-Hydroxyethyl)thiamine diphosphate:lipoamide (rxn34254_c), EC 1.2.4.1
   Lipoamide + 2-Hydroxyethyl-ThPP <-> TPP + S-Acetyldihydrolipoamide  (cytosol)
   Genes: soo:FBF35_04795

17. 2-Phospho-D-glycerate 2,3-phosphomutase (rxn35234_c), EC 5.4.2.1, 5.4.2.11, 5.4.2.12
   3-Phosphoglycerate <-> 2-Phospho-D-glycerate  (cytosol)
   Genes: msc:BN69_2031 or aos:AXE84_03535 or cpau:EHF44_03295 or bde:BDP_1223

18. 14-3-2-protein (rxn37953_c), EC 4.2.1.11
   2-Phospho-D-glycerate <-> H2O + Phosphoenolpyruvate  (cytosol)
   Genes: soo:FBF35_08140

19. Gtp:Oxaloacetate Carboxy-Lyase (Adding Gtp;Phosphoenolpyruvate-Forming) (rxn00305_c), EC 4.1.1.32
   Oxaloacetate + GTP <-> CO2 + GDP + Phosphoenolpyruvate  (cytosol)
   Genes: arca:HC352_02635 or amy:ADJ76_08670

20. Aldose 1-epimerase (rxn34185_c), EC 5.1.3.3
   D-Glucose <-> beta-D-Glucose  (cytosol)
   Genes: avu:BK816_03815

21. Enzyme N6-(Dihydrolipoyl)Lysine:Nad+ Oxidoreductase; Dihydrolipoyl Dehydrogenase (rxn31329_c), EC 1.8.1.4
   Dihydrolipoamide-E + NAD <-> NADH + H+ + Enzyme N6-(lipoyl)lysine  (cytosol)
   Genes: avu:BK816_05335

22. Itp:Oxaloacetate Carboxy-Lyase (Adding Itp; Phosphoenolpyruvate-Forming) (rxn00519_c), EC 4.1.1.32
   ITP + Oxaloacetate -> IDP + CO2 + Phosphoenolpyruvate  (cytosol)
   Genes: arca:HC352_02635 or amy:ADJ76_08670

Genes: actz:CWT12_00495, salx:SALLE_v1c03860, bul:BW21_1944, apv:Apar_0928, mpz:Marpi_1273, dsl:Dacsa_0442, aac:Aaci_0086, plw:D5F53_09795, avu:BK816_04995, actz:CWT12_05175, avu:BK816_05760, msc:BN69_2031, aos:AXE84_03535, cpau:EHF44_03295, bde:BDP_1223, avu:BK816_03815, avu:BK816_05335, ard:AXF14_10970, vei:Veis_4222, tpy:CQ11_07890, dco:SAMEA4475696_1255, cmv:CMUST_08435, arca:HC352_02635, amy:ADJ76_08670, ahe:Arch_0192, avu:BK816_04990, rain:Rai3103_09075, soo:FBF35_08280, soo:FBF35_08140, mcu:HMPREF0573_11610, soo:FBF35_04795